GMP biosynthesis in Photobacterium jeanii

Class: Purine metabolism. Proteins placed by automatic annotation (unreviewed entries).

Sub-pathway: GMP from XMP (L-Gln route)
Step 1 of 1: GMP synthase (glutamine-hydrolyzing) (EC 6.3.5.2). Genes: guaA (A3K86_12040, A0A178KC97)
  XMP + L-glutamine + ATP + H2O = GMP + L-glutamate + AMP + diphosphate + 2 H(+) [RHEA:11680]
